UDP-alpha-D-glucuronate biosynthesis in Desulfofarcimen acetoxidans DSM 771

Class: Nucleotide-sugar biosynthesis. Proteins placed by automatic annotation (unreviewed entries).

Sub-pathway: UDP-alpha-D-glucuronate from UDP-alpha-D-glucose
Step 1 of 1: UDP-glucose 6-dehydrogenase (EC 1.1.1.22). Genes: Dtox_4079 (C8VYN2), Dtox_4084 (C8VYN7), Dtox_2846 (C8W2C7)
  UDP-alpha-D-glucose + 2 NAD(+) + H2O = UDP-alpha-D-glucuronate + 2 NADH + 3 H(+) [RHEA:23596]
